Transport, extracellular in Clostridium lavalense NLAE zl G277 (part 2 of 2)
Subsystem of AGORA2 Clostridium lavalense NLAE zl G277, a genome-scale metabolic model of Clostridium lavalense NLAE zl G277, version 2.01. It holds 141 reactions and 337 genes.

60. Glycyl-L-proline transport via ABC system (GLYPROabc)
   ATP [cytosol] + Glycylproline [extracellular space] + H2O [cytosol] -> ADP [cytosol] + Glycylproline [cytosol] + H+ [cytosol] + phosphate [cytosol]
   Genes: (BMY83_RS09225 or BMY83_RS06085 or BMY83_RS06015 or BMY83_RS16095 or BMY83_RS15955 or BMY83_RS28295 or BMY83_RS10820 or BMY83_RS13035 or BMY83_RS13290 or BMY83_RS16020 or BMY83_RS19490 or BMY83_RS12460) or (BMY83_RS13025 or BMY83_RS06025 or BMY83_RS16085 or BMY83_RS19480 or BMY83_RS10810) or (BMY83_RS09220 or BMY83_RS06020 or BMY83_RS15950 or BMY83_RS16015 or BMY83_RS16090 or BMY83_RS19495 or BMY83_RS12455 or BMY83_RS13030 or BMY83_RS28300 or BMY83_RS10815 or BMY83_RS13285 or BMY83_RS06090) or (BMY83_RS12440 or BMY83_RS05300 or BMY83_RS06080 or BMY83_RS13270 or BMY83_RS16010) or (BMY83_RS28290 or BMY83_RS09205 or BMY83_RS10800 or BMY83_RS13015 or BMY83_RS16100 or BMY83_RS19500 or BMY83_RS06010)

61. Glycyl-L-tyrosine transport via ABC system (GLYTYRabc)
   ATP [cytosol] + Glycyl-L-tyrosine [extracellular space] + H2O [cytosol] -> ADP [cytosol] + Glycyl-L-tyrosine [cytosol] + H+ [cytosol] + phosphate [cytosol]
   Genes: (BMY83_RS09225 or BMY83_RS06085 or BMY83_RS16095 or BMY83_RS06015 or BMY83_RS15955 or BMY83_RS28295 or BMY83_RS10820 or BMY83_RS13035 or BMY83_RS13290 or BMY83_RS16020 or BMY83_RS19490 or BMY83_RS12460) or (BMY83_RS19480 or BMY83_RS13025 or BMY83_RS16085 or BMY83_RS06025 or BMY83_RS10810) or (BMY83_RS19495 or BMY83_RS16015 or BMY83_RS16090 or BMY83_RS15950 or BMY83_RS06020 or BMY83_RS09220 or BMY83_RS13285 or BMY83_RS06090 or BMY83_RS10815 or BMY83_RS28300 or BMY83_RS13030 or BMY83_RS12455) or (BMY83_RS13270 or BMY83_RS16010 or BMY83_RS06080 or BMY83_RS05300 or BMY83_RS12440) or (BMY83_RS13015 or BMY83_RS28290 or BMY83_RS10800 or BMY83_RS09205 or BMY83_RS06010 or BMY83_RS16100 or BMY83_RS19500)

62. H2O Transport via Diffusion (H2Ot)
   H2O [extracellular space] <-> H2O [cytosol]

63. Heme transport via ABC system (HEMEti), EC 3.6.3.41
   ATP [cytosol] + H2O [cytosol] + Protoheme [extracellular space] -> ADP [cytosol] + H+ [cytosol] + Protoheme [cytosol] + phosphate [cytosol]

64. hexanesulfonate transport via ABC system (HEXSabc)
   ATP [cytosol] + H2O [cytosol] + hexanesulfonate [extracellular space] -> ADP [cytosol] + H+ [cytosol] + hexanesulfonate [cytosol] + phosphate [cytosol]
   Genes: (BMY83_RS08185 or BMY83_RS00670) and (BMY83_RS08180 or BMY83_RS00680 or BMY83_RS08425) and (BMY83_RS08175 or BMY83_RS00675)

65. Mercury (Hg+2) ABC transporter (HG2abc)
   ATP [cytosol] + H2O [cytosol] + Hg2+ [cytosol] -> ADP [cytosol] + H+ [cytosol] + Hg2+ [extracellular space] + phosphate [cytosol]
   Genes: BMY83_RS02460 or BMY83_RS28375 or BMY83_RS01250 or BMY83_RS13955 or BMY83_RS20240

66. Hypoxanthine Transport (HYXNt)
   Hypoxanthine [extracellular space] <-> Hypoxanthine [cytosol]
   Genes: BMY83_RS23785 or BMY83_RS09430 or BMY83_RS00810

67. L-isoleucine transport via ABC system (ILEabc)
   ATP [cytosol] + H2O [cytosol] + L-isoleucine [extracellular space] -> ADP [cytosol] + H+ [cytosol] + L-isoleucine [cytosol] + phosphate [cytosol]
   Genes: (BMY83_RS21860 or BMY83_RS22385 or BMY83_RS09895 or BMY83_RS04300 or BMY83_RS04910 or BMY83_RS02905 or BMY83_RS28610 or BMY83_RS18085 or BMY83_RS15745 or BMY83_RS08575) or (BMY83_RS09885 or BMY83_RS21550 or BMY83_RS02925 or BMY83_RS21880 or BMY83_RS04890 or BMY83_RS09890 or BMY83_RS04280 or BMY83_RS28630 or BMY83_RS08555 or BMY83_RS22390) or (BMY83_RS21870 or BMY83_RS04290 or BMY83_RS28620 or BMY83_RS08565 or BMY83_RS28185 or BMY83_RS04900 or BMY83_RS15755 or BMY83_RS02915 or BMY83_RS09905 or BMY83_RS22400 or BMY83_RS18075) or (BMY83_RS09900 or BMY83_RS21865 or BMY83_RS22380 or BMY83_RS28615 or BMY83_RS04905 or BMY83_RS18080 or BMY83_RS04295 or BMY83_RS15750 or BMY83_RS08570 or BMY83_RS02910) or (BMY83_RS15760 or BMY83_RS18070 or BMY83_RS21875 or BMY83_RS22395 or BMY83_RS02920 or BMY83_RS08560 or BMY83_RS28625 or BMY83_RS04895 or BMY83_RS09910 or BMY83_RS04285)

68. L-isoleucine reversible transport via proton symport (ILEt2r)
   H+ [extracellular space] + L-isoleucine [extracellular space] <-> H+ [cytosol] + L-isoleucine [cytosol]
   Genes: BMY83_RS06000

69. Indole transport via proton symport, reversible (INDOLEt2r)
   H+ [extracellular space] + Indole [extracellular space] <-> H+ [cytosol] + Indole [cytosol]

70. isethionate transport via ABC system (ISETACabc)
   ATP [cytosol] + H2O [cytosol] + Isethionic acid [extracellular space] -> ADP [cytosol] + H+ [cytosol] + Isethionic acid [cytosol] + phosphate [cytosol]
   Genes: (BMY83_RS00670 or BMY83_RS08185) and (BMY83_RS00675 or BMY83_RS08175) and (BMY83_RS08425 or BMY83_RS08180 or BMY83_RS00680)

71. lactose transport via ABC system (import) (LCTSabc)
   ATP [cytosol] + H2O [cytosol] + Lactose [extracellular space] -> ADP [cytosol] + H+ [cytosol] + Lactose [cytosol] + phosphate [cytosol]
   Genes: BMY83_RS05550 and BMY83_RS27905 and unknown gene

72. L-cysteate transport via ABC system (LCYSTabc)
   L-cysteate(1-) [extracellular space] + ATP [cytosol] + H2O [cytosol] -> L-cysteate(1-) [cytosol] + ADP [cytosol] + H+ [cytosol] + phosphate [cytosol]
   Genes: (BMY83_RS00670 or BMY83_RS08185) and (BMY83_RS00680 or BMY83_RS08180 or BMY83_RS08425) and (BMY83_RS00675 or BMY83_RS08175)

73. L-leucine transport via ABC system (LEUabc)
   ATP [cytosol] + H2O [cytosol] + L-leucine [extracellular space] -> ADP [cytosol] + H+ [cytosol] + L-leucine [cytosol] + phosphate [cytosol]
   Genes: (BMY83_RS28610 or BMY83_RS02905 or BMY83_RS08575 or BMY83_RS15745 or BMY83_RS18085 or BMY83_RS22385 or BMY83_RS21860 or BMY83_RS04910 or BMY83_RS04300 or BMY83_RS09895) or (BMY83_RS02925 or BMY83_RS04890 or BMY83_RS21880 or BMY83_RS09890 or BMY83_RS28630 or BMY83_RS04280 or BMY83_RS08555 or BMY83_RS22390 or BMY83_RS09885 or BMY83_RS21550) or (BMY83_RS02915 or BMY83_RS09905 or BMY83_RS18075 or BMY83_RS22400 or BMY83_RS28620 or BMY83_RS08565 or BMY83_RS04290 or BMY83_RS21870 or BMY83_RS15755 or BMY83_RS28185 or BMY83_RS04900) or (BMY83_RS02910 or BMY83_RS08570 or BMY83_RS15750 or BMY83_RS18080 or BMY83_RS04295 or BMY83_RS04905 or BMY83_RS21865 or BMY83_RS09900 or BMY83_RS22380 or BMY83_RS28615) or (BMY83_RS02920 or BMY83_RS22395 or BMY83_RS21875 or BMY83_RS18070 or BMY83_RS15760 or BMY83_RS09910 or BMY83_RS04285 or BMY83_RS04895 or BMY83_RS28625 or BMY83_RS08560)

74. L-leucine reversible transport via proton symport (LEUt2r)
   H+ [extracellular space] + L-leucine [extracellular space] <-> H+ [cytosol] + L-leucine [cytosol]
   Genes: BMY83_RS06000

75. L-lysine transport out via proton antiport reversible (LYSt3r)
   H+ [extracellular space] + L-lysine [cytosol] <-> H+ [cytosol] + L-lysine [extracellular space]
   Genes: BMY83_RS20305

76. L-Lactate Reversible Transport via Proton Symport (L_LACt2r)
   H+ [extracellular space] + L-lactate [extracellular space] <-> H+ [cytosol] + L-lactate [cytosol]

77. maltohexaose transport via ABC system (MALTHXabc)
   ATP [cytosol] + H2O [cytosol] + Maltohexaose [extracellular space] -> ADP [cytosol] + H+ [cytosol] + Maltohexaose [cytosol] + phosphate [cytosol]
   Genes: (BMY83_RS22005 or BMY83_RS13070 or BMY83_RS20710 or BMY83_RS24230) or (BMY83_RS18455 or BMY83_RS13075 or BMY83_RS24225 or BMY83_RS04685 or BMY83_RS17705) or BMY83_RS13065

78. Maltotriose transport via ABC system (MALTTRabc), EC 3.6.3
   ATP [cytosol] + H2O [cytosol] + maltotriose [extracellular space] -> ADP [cytosol] + H+ [cytosol] + maltotriose [cytosol] + phosphate [cytosol]
   Genes: unknown gene and BMY83_RS13065 and (BMY83_RS17705 or BMY83_RS18455 or BMY83_RS13075 or BMY83_RS04685 or BMY83_RS24225) and (BMY83_RS13070 or BMY83_RS20710 or BMY83_RS24230 or BMY83_RS22005)

79. maltose transport via ABC system (MALTabc), EC 3.6.3.19
   ATP [cytosol] + H2O [cytosol] + Maltose [extracellular space] -> ADP [cytosol] + H+ [cytosol] + Maltose [cytosol] + phosphate [cytosol]
   Genes: ((BMY83_RS20075 or BMY83_RS13520) and (BMY83_RS12320 or BMY83_RS13530 or BMY83_RS24960) and BMY83_RS13525) or (BMY83_RS10985 or BMY83_RS11870) or (BMY83_RS05550 and BMY83_RS27905 and unknown gene) or ((BMY83_RS24230 or BMY83_RS20710 or BMY83_RS13070 or BMY83_RS22005) and (BMY83_RS13075 or BMY83_RS18455 or BMY83_RS04685 or BMY83_RS24225 or BMY83_RS17705) and BMY83_RS13065)

80. maltose transport via PEP:Pyr PTS (MALTpts)
   Maltose [extracellular space] + Phosphoenolpyruvate [cytosol] -> Maltose 6-phosphate [cytosol] + Pyruvate [cytosol]
   Genes: (BMY83_RS05150 or BMY83_RS10455 or BMY83_RS05340) and (BMY83_RS05150 or BMY83_RS05340 or BMY83_RS10455) and BMY83_RS18000 and (BMY83_RS07455 or BMY83_RS04620)

81. mannose transport via ABC transporter (MANabc)
   ATP [cytosol] + H2O [cytosol] + D-Mannose [extracellular space] -> ADP [cytosol] + H+ [cytosol] + D-Mannose [cytosol] + phosphate [cytosol]

82. D-mannose transport via PEP:Pyr PTS (MANpts)
   D-Mannose [extracellular space] + Phosphoenolpyruvate [cytosol] -> D-Mannose 6-phosphate [cytosol] + Pyruvate [cytosol]
   Genes: (BMY83_RS23125 or BMY83_RS09070 or BMY83_RS05185 or BMY83_RS25145 or BMY83_RS25115 or BMY83_RS00390) or ((BMY83_RS25150 or BMY83_RS25120 or BMY83_RS18390 or BMY83_RS23120 or BMY83_RS09075 or BMY83_RS00385) and BMY83_RS18000 and (BMY83_RS04620 or BMY83_RS07455) and (BMY83_RS18385 or BMY83_RS18870 or BMY83_RS25110) and (BMY83_RS25110 or BMY83_RS00375 or BMY83_RS09050 or BMY83_RS05195 or BMY83_RS18870 or BMY83_RS18370))

83. Melibiose transport in via symport, reversible (MELIBt2r)
   H+ [extracellular space] + Melibiose [extracellular space] <-> H+ [cytosol] + Melibiose [cytosol]
   Genes: BMY83_RS07520

84. L-methionyl-L-alanine transport via ABC system (METALAabc)
   ATP [cytosol] + H2O [cytosol] + L-methionyl-L-alanine [extracellular space] -> ADP [cytosol] + H+ [cytosol] + L-methionyl-L-alanine [cytosol] + phosphate [cytosol]
   Genes: (BMY83_RS09225 or BMY83_RS06085 or BMY83_RS16095 or BMY83_RS06015 or BMY83_RS15955 or BMY83_RS28295 or BMY83_RS10820 or BMY83_RS13290 or BMY83_RS13035 or BMY83_RS16020 or BMY83_RS19490 or BMY83_RS12460) or (BMY83_RS10810 or BMY83_RS19480 or BMY83_RS06025 or BMY83_RS13025 or BMY83_RS16085) or (BMY83_RS28300 or BMY83_RS13030 or BMY83_RS12455 or BMY83_RS10815 or BMY83_RS06090 or BMY83_RS13285 or BMY83_RS06020 or BMY83_RS09220 or BMY83_RS19495 or BMY83_RS15950 or BMY83_RS16015 or BMY83_RS16090) or (BMY83_RS05300 or BMY83_RS12440 or BMY83_RS06080 or BMY83_RS16010 or BMY83_RS13270) or (BMY83_RS13015 or BMY83_RS09205 or BMY83_RS10800 or BMY83_RS28290 or BMY83_RS06010 or BMY83_RS19500 or BMY83_RS16100)

85. D-methionine transport via ABC system (METDabc)
   ATP [cytosol] + H2O [cytosol] + D-Methionine [extracellular space] -> ADP [cytosol] + H+ [cytosol] + D-Methionine [cytosol] + phosphate [cytosol]
   Genes: unknown gene and BMY83_RS04200 and BMY83_RS04205

86. L-methionine S-oxide transport via ABC system (METSOX1abc)
   ATP [cytosol] + H2O [cytosol] + L-Methionine Sulfoxide [extracellular space] -> ADP [cytosol] + H+ [cytosol] + L-Methionine Sulfoxide [cytosol] + phosphate [cytosol]
   Genes: unknown gene and BMY83_RS04200 and BMY83_RS04205

87. L-methionine R-oxide transport via ABC system (METSOX2abc)
   ATP [cytosol] + H2O [cytosol] + L-methionine-R-sulfoxide [extracellular space] -> ADP [cytosol] + H+ [cytosol] + L-methionine-R-sulfoxide [cytosol] + phosphate [cytosol]
   Genes: BMY83_RS04200 and unknown gene and BMY83_RS04205

88. L-methionine transport via ABC system (METabc)
   ATP [cytosol] + H2O [cytosol] + L-methionine [extracellular space] -> ADP [cytosol] + H+ [cytosol] + L-methionine [cytosol] + phosphate [cytosol]
   Genes: unknown gene and BMY83_RS04200 and BMY83_RS04205

89. Menaquinone secretion (menaquinone 7) (MK7te)
   Menaquinone 7 [extracellular space] -> Menaquinone 7 [cytosol]

90. mannitol transport via PEP:Pyr PTS (MNLpts)
   D-Mannitol [extracellular space] + Phosphoenolpyruvate [cytosol] -> D-Mannitol 1-phosphate [cytosol] + Pyruvate [cytosol]
   Genes: unknown genes and (BMY83_RS04620 or BMY83_RS07455) and unknown gene and BMY83_RS18000

91. manganese transport in via proton symport (MNt2)
   H+ [extracellular space] + Mn2+ [extracellular space] -> H+ [cytosol] + Mn2+ [cytosol]

92. MOPS transport via ABC system (MOPSabc)
   ATP [cytosol] + H2O [cytosol] + 3-(n-Morpholino)Propanesulfonic Acid [extracellular space] -> ADP [cytosol] + H+ [cytosol] + 3-(n-Morpholino)Propanesulfonic Acid [cytosol] + phosphate [cytosol]
   Genes: (BMY83_RS00680 or BMY83_RS08180 or BMY83_RS08425) and (BMY83_RS00675 or BMY83_RS08175) and (BMY83_RS08185 or BMY83_RS00670)

93. methanesulfonate transport via ABC system (periplasm) (MSO3abc)
   ATP [cytosol] + H2O [cytosol] + methanesulfonate [extracellular space] -> ADP [cytosol] + H+ [cytosol] + methanesulfonate [cytosol] + phosphate [cytosol]
   Genes: (BMY83_RS08175 or BMY83_RS00675) and (BMY83_RS08425 or BMY83_RS00680 or BMY83_RS08180) and (BMY83_RS08185 or BMY83_RS00670)

94. Sodium Proton Antiporter (H:Na Is 1:1) (NAt3_1)
   H+ [extracellular space] + Sodium [cytosol] <-> H+ [cytosol] + Sodium [extracellular space]
   Genes: (BMY83_RS03880 or BMY83_RS09530) or ((BMY83_RS01525 or BMY83_RS20225 or BMY83_RS24190 or BMY83_RS05065 or BMY83_RS20220) and (BMY83_RS03880 or BMY83_RS09530))

95. Transport of Ammonium ion (NH4tb), EC 3.2.1.18
   Ammonium [extracellular space] <-> Ammonium [cytosol]

96. NMN permease (NMNP)
   NMN [extracellular space] -> NMN [cytosol]
   Genes: BMY83_RS18600

97. O2 transport in via diffusion (O2t5i)
   O2 [extracellular space] -> O2 [cytosol]

98. Octadecanoate transport via proton symport (OCDCAt2)
   H+ [extracellular space] + octadecanoate (n-C18:0) [extracellular space] -> H+ [cytosol] + octadecanoate (n-C18:0) [cytosol]

99. Lead (Pb+2) ABC transporter (PBt)
   ATP [cytosol] + H2O [cytosol] + Lead [cytosol] -> ADP [cytosol] + H+ [cytosol] + Lead [extracellular space] + phosphate [cytosol]
   Genes: BMY83_RS02460 or BMY83_RS28375 or BMY83_RS13955 or BMY83_RS20240 or BMY83_RS01250

100. L-phenylalanine reversible transport via proton symport (PHEt2r)
   H+ [extracellular space] + L-phenylalanine [extracellular space] <-> H+ [cytosol] + L-phenylalanine [cytosol]

101. phosphate transport via ABC system (PIabc), EC 3.6.3.27
   ATP [cytosol] + H2O [cytosol] + phosphate [extracellular space] -> ADP [cytosol] + H+ [cytosol] + 2 phosphate [cytosol]
   Genes: BMY83_RS09480 and BMY83_RS09485 and BMY83_RS09470 and BMY83_RS09475

102. PIt6b irreversible (PIt6bi)
   H+ [extracellular space] + phosphate [extracellular space] -> H+ [cytosol] + phosphate [cytosol]
   Genes: BMY83_RS28835

103. PIt7ir
   3 Sodium [extracellular space] + phosphate [extracellular space] -> 3 Sodium [cytosol] + phosphate [cytosol]
   Genes: BMY83_RS02340

104. Pantothenate sodium symporter (PNTOt4)
   Sodium [extracellular space] + (R)-Pantothenate [extracellular space] -> Sodium [cytosol] + (R)-Pantothenate [cytosol]
   Genes: BMY83_RS01860

105. Diphosphate export via proton symport (PPIt2e)
   H+ [cytosol] + Diphosphate [cytosol] -> H+ [extracellular space] + Diphosphate [extracellular space]
   Genes: BMY83_RS28835

106. proline transporter (PROt4r)
   Sodium [extracellular space] + L-proline [extracellular space] <-> Sodium [cytosol] + L-proline [cytosol]
   Genes: BMY83_RS04455 or BMY83_RS27130

107. Putrescine-ABC transport (PTRCabc), EC 3.6.3.31
   ATP [cytosol] + H2O [cytosol] + Putrescine [extracellular space] -> ADP [cytosol] + H+ [cytosol] + phosphate [cytosol] + Putrescine [cytosol]
   Genes: (BMY83_RS09010 or BMY83_RS24280) and unknown gene and (BMY83_RS24275 or BMY83_RS09005) and unknown gene and (BMY83_RS16925 or BMY83_RS15045 or BMY83_RS24270 or BMY83_RS20085 or BMY83_RS15680 or BMY83_RS09015 or BMY83_RS19665) and unknown gene and (BMY83_RS09020 or BMY83_RS24285)

108. riboflavin transport in via proton symport reversible (RIBFLVt2r)
   H+ [extracellular space] + Riboflavin [extracellular space] <-> H+ [cytosol] + Riboflavin [cytosol]
   Genes: BMY83_RS22425 or BMY83_RS23890

109. L-rhamnose transport via proton symport (RMNt2)
   H+ [extracellular space] + L-Rhamnose [extracellular space] <-> H+ [cytosol] + L-Rhamnose [cytosol]
   Genes: BMY83_RS05865

110. salicin transport via PEP:Pyr PTS (SALCpts)
   Phosphoenolpyruvate [cytosol] + Salicin [extracellular space] -> Pyruvate [cytosol] + Salicin 6-phosphate [cytosol]
   Genes: (BMY83_RS05355 or BMY83_RS20260 or BMY83_RS04635 or BMY83_RS20100 or BMY83_RS11115 or BMY83_RS15695) and (BMY83_RS07455 or BMY83_RS04620) and BMY83_RS18000 and (BMY83_RS05355 or BMY83_RS11115 or BMY83_RS15695 or BMY83_RS20100 or BMY83_RS04635 or BMY83_RS20260) and (BMY83_RS11115 or BMY83_RS15695 or BMY83_RS20100 or BMY83_RS04635 or BMY83_RS20260 or BMY83_RS05355)

111. D sorbitol transport via PEPPyr PTS (SBTpts)
   Phosphoenolpyruvate [cytosol] + D-glucitol [extracellular space] -> Pyruvate [cytosol] + D-Sorbitol 6-phosphate [cytosol]
   Genes: BMY83_RS18000 and unknown genes and (BMY83_RS07455 or BMY83_RS04620) and unknown gene

112. L-serine reversible transport via proton symport (SERt2r)
   H+ [extracellular space] + L-serine [extracellular space] <-> H+ [cytosol] + L-serine [cytosol]

113. Siroheme transport via ABC system (SHEMEabc)
   ATP [cytosol] + H2O [cytosol] + Siroheme [extracellular space] -> ADP [cytosol] + H+ [cytosol] + phosphate [cytosol] + Siroheme [cytosol]

114. sulfate transport in via proton symport (SO4t2)
   H+ [extracellular space] + sulfate [extracellular space] <-> H+ [cytosol] + sulfate [cytosol]
   Genes: BMY83_RS16535

115. spermidine transport via ABC system (SPMDabc), EC 3.6.3.31
   ATP [cytosol] + H2O [cytosol] + Spermidine [extracellular space] -> ADP [cytosol] + H+ [cytosol] + phosphate [cytosol] + Spermidine [cytosol]
   Genes: (BMY83_RS09005 or BMY83_RS24275) and unknown gene and (BMY83_RS24280 or BMY83_RS09010) and (BMY83_RS24285 or BMY83_RS09020) and unknown gene and (BMY83_RS09015 or BMY83_RS15680 or BMY83_RS19665 or BMY83_RS20085 or BMY83_RS24270 or BMY83_RS16925 or BMY83_RS15045) and unknown gene

116. succinate transport via proton symport (SUCCt2r)
   H+ [extracellular space] + Succinate [extracellular space] <-> H+ [cytosol] + Succinate [cytosol]

117. sucrose transport via PEP:Pyr PTS (SUCpts), EC 2.7.1.69
   Phosphoenolpyruvate [cytosol] + Sucrose [extracellular space] -> Pyruvate [cytosol] + Sucrose 6-phosphate [cytosol]
   Genes: (BMY83_RS26585 or BMY83_RS22745) and (BMY83_RS04620 or BMY83_RS07455) and (BMY83_RS22745 or BMY83_RS26585) and BMY83_RS18000

118. sulfoacetate transport via ABC system (SULFACabc)
   ATP [cytosol] + H2O [cytosol] + sulfoacetate [extracellular space] -> ADP [cytosol] + H+ [cytosol] + phosphate [cytosol] + sulfoacetate [cytosol]
   Genes: (BMY83_RS00670 or BMY83_RS08185) and (BMY83_RS08425 or BMY83_RS08180 or BMY83_RS00680) and (BMY83_RS08175 or BMY83_RS00675)

119. taurine transport via ABC system (TAURabc), EC 3.6.3.36
   ATP [cytosol] + H2O [cytosol] + Taurine [extracellular space] -> ADP [cytosol] + H+ [cytosol] + phosphate [cytosol] + Taurine [cytosol]
   Genes: ((BMY83_RS08185 or BMY83_RS00670) and (BMY83_RS00675 or BMY83_RS08175) and (BMY83_RS08425 or BMY83_RS00680 or BMY83_RS08180)) or BMY83_RS08420

120. Thymidine Transport in via Proton Symport Reversible (THMDt2r)
   H+ [extracellular space] + Thymidine [extracellular space] <-> H+ [cytosol] + Thymidine [cytosol]

121. thiamine transport via ABC system (THMabc)
   ATP [cytosol] + H2O [cytosol] + Thiamin [extracellular space] -> ADP [cytosol] + H+ [cytosol] + phosphate [cytosol] + Thiamin [cytosol]
   Genes: BMY83_RS28190 and unknown gene and BMY83_RS19655

122. trehalose transport via PEP:Pyr PTS (TREpts), EC 2.7.1.69
   Phosphoenolpyruvate [cytosol] + Trehalose [extracellular space] -> Pyruvate [cytosol] + alpha,alpha-Trehalose 6-phosphate [cytosol]
   Genes: (BMY83_RS07455 or BMY83_RS04620) and BMY83_RS07925 and BMY83_RS18000 and BMY83_RS07925

123. L-tyrosine reversible transport via proton symport (TYRt2r)
   H+ [extracellular space] + L-tyrosine [extracellular space] <-> H+ [cytosol] + L-tyrosine [cytosol]

124. uracil transport in via proton symport (URAt2)
   H+ [extracellular space] + uracil [extracellular space] -> H+ [cytosol] + uracil [cytosol]
   Genes: BMY83_RS12245

125. L-valine transport via ABC system (VALabc)
   ATP [cytosol] + H2O [cytosol] + L-valine [extracellular space] -> ADP [cytosol] + H+ [cytosol] + phosphate [cytosol] + L-valine [cytosol]
   Genes: (BMY83_RS08575 or BMY83_RS15745 or BMY83_RS18085 or BMY83_RS28610 or BMY83_RS02905 or BMY83_RS04910 or BMY83_RS04300 or BMY83_RS09895 or BMY83_RS22385 or BMY83_RS21860) or (BMY83_RS09885 or BMY83_RS21550 or BMY83_RS04280 or BMY83_RS28630 or BMY83_RS09890 or BMY83_RS21880 or BMY83_RS04890 or BMY83_RS02925 or BMY83_RS22390 or BMY83_RS08555) or (BMY83_RS15755 or BMY83_RS28185 or BMY83_RS04900 or BMY83_RS04290 or BMY83_RS21870 or BMY83_RS08565 or BMY83_RS28620 or BMY83_RS22400 or BMY83_RS18075 or BMY83_RS09905 or BMY83_RS02915) or (BMY83_RS28615 or BMY83_RS22380 or BMY83_RS21865 or BMY83_RS09900 or BMY83_RS18080 or BMY83_RS04295 or BMY83_RS04905 or BMY83_RS15750 or BMY83_RS02910 or BMY83_RS08570) or (BMY83_RS09910 or BMY83_RS04285 or BMY83_RS28625 or BMY83_RS04895 or BMY83_RS08560 or BMY83_RS02920 or BMY83_RS21875 or BMY83_RS22395 or BMY83_RS15760 or BMY83_RS18070)

126. L-valine reversible transport via proton symport (VALt2r)
   H+ [extracellular space] + L-valine [extracellular space] <-> H+ [cytosol] + L-valine [cytosol]
   Genes: BMY83_RS06000

127. xanthine transport in via proton symport (XANt2)
   H+ [extracellular space] + Xanthine [extracellular space] -> H+ [cytosol] + Xanthine [cytosol]
   Genes: BMY83_RS23005 or BMY83_RS07650 or BMY83_RS11315

128. D-Xylose Reversible Transport (XYLt)
   aldehydo-D-xylose [extracellular space] <-> aldehydo-D-xylose [cytosol]
   Genes: BMY83_RS05675

129. zinc transport via ABC system (ZNabc), EC 3.6.3.5
   ATP [cytosol] + H2O [cytosol] + Zinc [extracellular space] -> ADP [cytosol] + H+ [cytosol] + phosphate [cytosol] + Zinc [cytosol]
   Genes: (BMY83_RS11470 or BMY83_RS06540) and (BMY83_RS06535 or BMY83_RS11465) and (BMY83_RS06545 or BMY83_RS11475)

130. Major Facilitator (Mfs) Tcdb:2.A.18.6.3 (r1144)
   L-glutamate [extracellular space] + Sodium [extracellular space] -> L-glutamate [cytosol] + Sodium [cytosol]
   Genes: BMY83_RS08620 or (BMY83_RS00070 or BMY83_RS00060)

131. Y+Lat2 Utilized Transport (r1667)
   L-arginine [extracellular space] + Ornithine [cytosol] <-> L-arginine [cytosol] + Ornithine [extracellular space]
   Genes: BMY83_RS18355 or BMY83_RS14805 or BMY83_RS25875 or BMY83_RS10015 or BMY83_RS09390

132. Major Facilitator(MFS) TCDB:2.A.1.14.6 (r2137)
   Chloride [extracellular space] <-> Chloride [cytosol]

133. Copper transport via ABC system (Cuabc), EC 3.6.3.4
   ATP [cytosol] + Cu2+ [extracellular space] + H2O [cytosol] -> ADP [cytosol] + Cu2+ [cytosol] + H+ [cytosol] + phosphate [cytosol]
   Genes: BMY83_RS28375 or BMY83_RS02460 or BMY83_RS01250 or BMY83_RS13955 or BMY83_RS20240

134. Copper export via ATPase (Cut1), EC 3.6.3, 3.6.3.4
   ATP [cytosol] + Cu2+ [cytosol] + H2O [cytosol] -> ADP [cytosol] + Cu2+ [extracellular space] + H+ [cytosol] + phosphate [cytosol]
   Genes: BMY83_RS20240 or BMY83_RS13955 or BMY83_RS01250 or BMY83_RS28375 or BMY83_RS02460

135. H+/K+ Gastric/Non-Gastric P-ATPase And ABC ATPase (HKt), EC 3.6.3.10, 3.6.3.12
   ATP [cytosol] + H2O [cytosol] + potassium [extracellular space] -> ADP [cytosol] + H+ [extracellular space] + potassium [cytosol] + phosphate [cytosol]
   Genes: BMY83_RS12145 or BMY83_RS12140 or BMY83_RS12150

136. potassium transport via uniport reversible (facilitated diffusion) (Kt1r)
   potassium [extracellular space] <-> potassium [cytosol]

137. potassium proton antiporter irreversible (Kt3)
   H+ [extracellular space] + potassium [cytosol] -> H+ [cytosol] + potassium [extracellular space]
   Genes: BMY83_RS11460 or (BMY83_RS23685 or BMY83_RS17375 or BMY83_RS01330) or (BMY83_RS23695 or BMY83_RS17370 or BMY83_RS01325 or BMY83_RS12125 or BMY83_RS11455 or BMY83_RS12120 or BMY83_RS23690)

138. magnesium transport via ABC system (MG2abc), EC 3.6.3.2
   ATP [cytosol] + H2O [cytosol] + magnesium [extracellular space] -> ADP [cytosol] + H+ [cytosol] + magnesium [cytosol] + phosphate [cytosol]

139. magnesium transport in/out via permease (no H+) (MGt5)
   magnesium [cytosol] <-> magnesium [extracellular space]
   Genes: BMY83_RS27685

140. D-ribose transport out via ABC system (RIBABCte)
   ATP [cytosol] + H2O [cytosol] + D-ribose [cytosol] -> ADP [cytosol] + H+ [cytosol] + phosphate [cytosol] + D-ribose [extracellular space]
   Genes: BMY83_RS27605 and (BMY83_RS27600 or BMY83_RS12715 or BMY83_RS03025 or BMY83_RS13980 or BMY83_RS14360 or BMY83_RS25805 or BMY83_RS09850 or BMY83_RS22100) and (BMY83_RS01455 or BMY83_RS22110 or BMY83_RS25800 or BMY83_RS00215 or BMY83_RS13645 or BMY83_RS12720 or BMY83_RS11900 or BMY83_RS07540 or BMY83_RS07715 or BMY83_RS26700 or BMY83_RS19265 or BMY83_RS28180 or BMY83_RS13975 or BMY83_RS14355 or BMY83_RS27585 or BMY83_RS27595) and BMY83_RS06990

141. D-ribose transport via ABC system (RIBabc), EC 3.6.3.17
   ATP [cytosol] + H2O [cytosol] + D-ribose [extracellular space] -> ADP [cytosol] + H+ [cytosol] + phosphate [cytosol] + D-ribose [cytosol]
   Genes: BMY83_RS06990 and (BMY83_RS27585 or BMY83_RS27595 or BMY83_RS14355 or BMY83_RS28180 or BMY83_RS13975 or BMY83_RS26700 or BMY83_RS19265 or BMY83_RS07540 or BMY83_RS07715 or BMY83_RS12720 or BMY83_RS11900 or BMY83_RS25800 or BMY83_RS00215 or BMY83_RS13645 or BMY83_RS01455 or BMY83_RS22110) and (BMY83_RS22100 or BMY83_RS03025 or BMY83_RS25805 or BMY83_RS14360 or BMY83_RS09850 or BMY83_RS13980 or BMY83_RS27600 or BMY83_RS12715) and BMY83_RS27605